One subsystem of EMBL GEMs Nitrosovibrio tenuis Nv1, a genome-scale metabolic model of Nitrosovibrio tenuis Nv1: 23 reactions and 22 genes.
The model file names no subsystems; reactions are grouped by the subsystem or pathway that their identifiers have in BiGG, VMH, KEGG or MetaCyc, so a group may be only a fragment of its pathway.

1. Adenylosuccinate synthase, EC 6.3.4.4
   L-Aspartate + GTP + IMP => N6-(1,2-Dicarboxyethyl)-AMP + GDP + 2 H+ + Phosphate  (cytosol)
   Genes: WP_090829045.1

2. Adenylsuccinate lyase, EC 4.3.2.2
   N6-(1,2-Dicarboxyethyl)-AMP <=> AMP + Fumarate  (cytosol)
   Genes: WP_090827811.1

3. Adenylosuccinate lyase, EC 4.3.2.2
   (S)-2-[5-Amino-1-(5-phospho-D-ribosyl)imidazole-4-carboxamido]succinate <=> 5-Amino-1-(5-Phospho-D-ribosyl)imidazole-4-carboxamide + Fumarate  (cytosol)
   Genes: WP_090827811.1

4. Phosphoribosylaminoimidazolecarboxamide formyltransferase, EC 2.1.2.3
   10-Formyltetrahydrofolate + 5-Amino-1-(5-Phospho-D-ribosyl)imidazole-4-carboxamide <=> 5-Formamido-1-(5-phospho-D-ribosyl)imidazole-4-carboxamide + 5,6,7,8-Tetrahydrofolate  (cytosol)
   Genes: WP_090829003.1

5. IMP cyclohydrolase, EC 3.5.4.10
   H2O + IMP <=> 5-Formamido-1-(5-phospho-D-ribosyl)imidazole-4-carboxamide  (cytosol)
   Genes: WP_090829003.1

6. Phosphoribosylglycinamide formyltransferase, EC 2.1.2.2
   10-Formyltetrahydrofolate + N1-(5-Phospho-D-ribosyl)glycinamide <=> N2-Formyl-N1-(5-phospho-D-ribosyl)glycinamide + H+ + 5,6,7,8-Tetrahydrofolate  (cytosol)
   Genes: WP_090829448.1

7. Phosphoribosylformylglycinamidine synthase, EC 6.3.5.3
   ATP + N2-Formyl-N1-(5-phospho-D-ribosyl)glycinamide + L-Glutamine + H2O => ADP + 2-(Formamido)-N1-(5-phospho-D-ribosyl)acetamidine + L-Glutamate + H+ + Phosphate  (cytosol)
   Genes: WP_090826195.1

8. Phosphoribosylaminoimidazole synthase, EC 6.3.3.1
   ATP + 2-(Formamido)-N1-(5-phospho-D-ribosyl)acetamidine => ADP + 5-amino-1-(5-phospho-D-ribosyl)imidazole + 2 H+ + Phosphate  (cytosol)
   Genes: WP_090829447.1

9. Aspartate carbamoyltransferase, EC 2.1.3.2
   L-Aspartate + Carbamoyl phosphate => N-Carbamoyl-L-aspartate + H+ + Phosphate  (cytosol)
   Genes: WP_090825898.1 or WP_090826155.1

10. Dihydroorotase, EC 3.5.2.3
   (S)-Dihydroorotate + H2O <=> N-Carbamoyl-L-aspartate + H+  (cytosol)
   Genes: WP_090825895.1 or WP_090826155.1 or WP_090828471.1

11. CTP synthase (glutamine), EC 6.3.4.2
   ATP + L-Glutamine + H2O + UTP => ADP + CTP + L-Glutamate + 2 H+ + Phosphate  (cytosol)
   Genes: WP_090827031.1

12. Dihydoorotic acid dehydrogenase (quinone8)
   (S)-Dihydroorotate + Ubiquinone-8 => Orotate + Ubiquinol-8  (cytosol)
   Genes: WP_090828289.1

13. Orotate phosphoribosyltransferase, EC 2.4.2.10
   Orotidine 5'-phosphate + Diphosphate <=> Orotate + 5-Phospho-alpha-D-ribose 1-diphosphate  (cytosol)
   Genes: WP_090829559.1

14. Glutamine phosphoribosyldiphosphate amidotransferase, EC 2.4.2.14
   L-Glutamine + H2O + 5-Phospho-alpha-D-ribose 1-diphosphate => L-Glutamate + Diphosphate + 5-Phospho-beta-D-ribosylamine  (cytosol)
   Genes: WP_090828609.1

15. Phosphoribosylglycinamide synthase, EC 6.3.4.13
   ATP + Glycine + 5-Phospho-beta-D-ribosylamine <=> ADP + N1-(5-Phospho-D-ribosyl)glycinamide + H+ + Phosphate  (cytosol)
   Genes: WP_090829004.1

16. GAR transformylase-T, EC 2.1.2.-
   ATP + Formate + N1-(5-Phospho-D-ribosyl)glycinamide => ADP + N2-Formyl-N1-(5-phospho-D-ribosyl)glycinamide + H+ + Phosphate  (cytosol)
   Genes: WP_090826155.1 or WP_090826398.1

17. Dihydroorotic acid (menaquinone-8)
   (S)-Dihydroorotate + Menaquinone 8 => Menaquinol 8 + Orotate  (cytosol)
   Genes: WP_090828289.1

18. Dihydoorotic acid dehydrogenase  irreversible, EC 1.3.99.11
   (S)-Dihydroorotate + O2 => Hydrogen peroxide + Orotate  (cytosol)
   Genes: WP_090828289.1

19. IMP dehydrogenase, EC 1.1.1.205
   H2O + IMP + NAD+ => H+ + NADH + Xanthosine 5'-phosphate  (cytosol)
   Genes: WP_090826996.1 or WP_090828414.1

20. GMP synthase, EC 6.3.5.2
   ATP + Ammonium + Xanthosine 5'-phosphate => AMP + GMP + 2 H+ + Diphosphate  (cytosol)
   Genes: WP_090828242.1

21. GMP synthase, EC 6.3.5.2
   ATP + L-Glutamine + H2O + Xanthosine 5'-phosphate => AMP + L-Glutamate + GMP + 2 H+ + Diphosphate  (cytosol)
   Genes: WP_090826994.1 or WP_090828242.1

22. Orotidine-5'-phosphate decarboxylase, EC 4.1.1.23
   H+ + Orotidine 5'-phosphate => CO2 + UMP  (cytosol)
   Genes: WP_090829206.1

23. Phosphoribosylaminoimidazolesuccinocarboxamide synthase, EC 6.3.2.6
   5-amino-1-(5-phospho-D-ribosyl)imidazole-4-carboxylate + L-Aspartate + ATP => (S)-2-[5-Amino-1-(5-phospho-D-ribosyl)imidazole-4-carboxamido]succinate + ADP + H+ + Phosphate  (cytosol)
   Genes: WP_090826334.1

Subsystem: Purine and Pyrimidine Biosynthesis